Protein homeostasis > ubiquitin-proteasome system > membrane-associated protein degradation > ER-associated protein degradation (ERAD) > substrate extraction > membrane protein retrotranslocase (DFM1)
Medicago truncatula, MapMan bin assignment (PLAZA 5.0)

Identifier: 19.2.4.2.2.2
Parent bin: Protein homeostasis > ubiquitin-proteasome system > membrane-associated protein degradation > ER-associated protein degradation (ERAD) > substrate extraction

Genes assigned to this bin (3):
- Medtr3g408340
- Medtr8g102300
- Medtr2g022890
